Aliivibrio_sp__A20_bc64__testmultiplegenomes_RAST_fbamodel_SEED_model (TheMEMOLab/SalmonMicrobialGenomeAtlas_SMGA): Nitrogen metabolism
Organism: Aliivibrio sp.
7 reactions and 12 genes.
The model file names no subsystems; reactions are grouped by the subsystem or pathway that their identifiers have in BiGG, VMH, KEGG or MetaCyc, so a group may be only a fragment of its pathway.

1. nitrous oxide NAD plus oxidoreductase (rxn01806_c0), EC 1.7.1.14
   NADH + H+ + 2 NO => H2O + NAD + Nitrous oxide  (cytosol_0)
   Genes: Aliivibrio_sp._A20_bc64__testmultiplegenomes.RAST.CDS.1519 or Aliivibrio_sp._A20_bc64__testmultiplegenomes.RAST.CDS.1520

2. carbonate hydro lyase carbon dioxide forming (rxn00102_c0), EC 4.2.1.1
   H+ + H2CO3 <=> H2O + CO2  (cytosol_0)
   Genes: Aliivibrio_sp._A20_bc64__testmultiplegenomes.RAST.CDS.321 or Aliivibrio_sp._A20_bc64__testmultiplegenomes.RAST.CDS.1651

3. ammonia:ferricytochrome-c oxidoreductase (rxn03978_c0), EC 1.7.2.2
   2 H2O + NH3 + 6 Cytochrome c3+ <=> 8 H+ + Nitrite + 6 Cytochrome c2+  (cytosol_0)
   Genes: Aliivibrio_sp._A20_bc64__testmultiplegenomes.RAST.CDS.1756

4. ammonium-hydroxide:NADP+ oxidoreductase (rxn00568_c0), EC 1.6.6.-, 1.7.1.15, 1.7.1.4
   3 NADH + 5 H+ + Nitrite => 2 H2O + 3 NAD + NH3  (cytosol_0)
   Genes: (Aliivibrio_sp._A20_bc64__testmultiplegenomes.RAST.CDS.2645 or Aliivibrio_sp._A20_bc64__testmultiplegenomes.RAST.CDS.3902 or Aliivibrio_sp._A20_bc64__testmultiplegenomes.RAST.CDS.3903) and Aliivibrio_sp._A20_bc64__testmultiplegenomes.RAST.CDS.3904 and (Aliivibrio_sp._A20_bc64__testmultiplegenomes.RAST.CDS.3901 or Aliivibrio_sp._A20_bc64__testmultiplegenomes.RAST.CDS.2646)

5. Nitrite reductase NADPH (rxn00569_c0), EC 1.7.1.4
   3 NADPH + 5 H+ + Nitrite => 2 H2O + 3 NADP + NH3  (cytosol_0)
   Genes: (Aliivibrio_sp._A20_bc64__testmultiplegenomes.RAST.CDS.3901 or Aliivibrio_sp._A20_bc64__testmultiplegenomes.RAST.CDS.2646) or (Aliivibrio_sp._A20_bc64__testmultiplegenomes.RAST.CDS.2645 or Aliivibrio_sp._A20_bc64__testmultiplegenomes.RAST.CDS.3902 or Aliivibrio_sp._A20_bc64__testmultiplegenomes.RAST.CDS.3903)

6. carbamate hydro-lyase (rxn05064_c0), EC 3.5.1.110, 4.2.1.104
   2 H+ + Carbamate => CO2 + NH3  (cytosol_0)
   Genes: unknown gene

7. ammonia NAD plus oxidoreductase (rxn00109_c0), EC 1.7.1.10, 1.7.99.1
   H2O + NAD + NH3 <=> NADH + 2 H+ + Hydroxylamine  (cytosol_0)
   Genes: Aliivibrio_sp._A20_bc64__testmultiplegenomes.RAST.CDS.3925